EMBL GEMs Myroides profundi D25: Citric Acid Cycle
Organism: Myroides profundi D25
13 reactions and 16 genes.
The model file names no subsystems; reactions are grouped by the subsystem or pathway that their identifiers have in BiGG, VMH, KEGG or MetaCyc, so a group may be only a fragment of its pathway.

reaction | equation | compartment | EC | gene rule | PMID
AKGDb: Oxoglutarate dehydrogenase (dihydrolipoamide S-succinyltransferase) | CoA + S Succinyldihydrolipoamide → Succinyl-CoA + Dihydrolipoamide | cytosol | 2.3.1.61 | WP_006257418.1 or WP_041893963.1 | -
SUCOAS: Succinyl-CoA synthetase (ADP-forming) | ATP + CoA + Succinate ⇌ ADP + Phosphate + Succinyl-CoA | cytosol | 6.2.1.5 | WP_006259161.1 and WP_025124332.1 | -
FUM: Fumarase | Fumarate + H2O ⇌ L-Malate | cytosol | 4.2.1.2 | WP_006262344.1 or WP_041893480.1 | -
MDH: Malate dehydrogenase | L-Malate + NAD+ ⇌ H+ + NADH + Oxaloacetate | cytosol | 1.1.1.37 | WP_041890324.1 | -
CS: Citrate synthase | Acetyl-CoA + H2O + Oxaloacetate → Citrate + CoA + H+ | cytosol | 2.3.3.3 | WP_041894017.1 | -
ACONT: Aconitase | Citrate ⇌ Isocitrate | cytosol | 4.2.1.3 | WP_041889838.1 or WP_041889841.1 or WP_041891163.1 | -
ACONTb: Aconitase (half-reaction B, Isocitrate hydro-lyase) | Cis-Aconitate + H2O ⇌ Isocitrate | cytosol | 4.2.1.3 | WP_041889838.1 or WP_041891163.1 | -
ICDHyr: Isocitrate dehydrogenase (NADP) | Isocitrate + NADP+ ⇌ 2-Oxoglutarate + CO2 + NADPH | cytosol | 1.1.1.42 | WP_041893715.1 | -
AKGDH: 2-Oxogluterate dehydrogenase | 2-Oxoglutarate + CoA + NAD+ → CO2 + NADH + Succinyl-CoA | cytosol | 2.3.1.61 | WP_006257418.1 and WP_006257419.1 and WP_041891768.1 | -
OXGDC: 2 oxoglutarate decarboxylase | 2-Oxoglutarate + H+ → CO2 + Succinic semialdehyde | cytosol | 4.1.1.71 | WP_041892789.1 | -
ACONTa: Aconitase (half-reaction A, Citrate hydro-lyase) | Citrate ⇌ Cis-Aconitate + H2O | cytosol | 4.2.1.3 | WP_041889838.1 or WP_041891163.1 | -
MDH2: Malate dehydrogenase (ubiquinone 8 as acceptor) | L-Malate + Ubiquinone-8 → Oxaloacetate + Ubiquinol-8 | cytosol | - | WP_041890996.1 | -
MDH3: Malate dehydrogenase (menaquinone 8 as acceptor) | L-Malate + Menaquinone 8 → Menaquinol 8 + Oxaloacetate | cytosol | - | WP_041890996.1 | -

Genes: WP_041889838.1, WP_041889841.1, WP_041891163.1, WP_006257418.1, WP_041893963.1, WP_006257419.1, WP_041891768.1, WP_041894017.1, WP_006262344.1, WP_041893480.1, WP_041893715.1, WP_041890324.1, WP_041890996.1, WP_041892789.1, WP_006259161.1, WP_025124332.1